Organism: Oryza sativa ssp. japonica
Source: MapMan bin assignment (PLAZA 5.0)

Genes assigned to this bin (1):
- LOC4337075 (ABC transporter I family member 1)

MapMan bin: Cellular respiration > oxidative phosphorylation > cytochrome c > CCM cytochrome c maturation system (system I) > CcmABC complex > ATP-binding component CcmA
Identifier: 2.4.4.2.1.1
Parent bin: Cellular respiration > oxidative phosphorylation > cytochrome c > CCM cytochrome c maturation system (system I) > CcmABC complex
